Organism: Amycolatopsis japonica. Proteins placed by automatic annotation (unreviewed entries).

Sub-pathway: phosphatidylethanolamine from CDP-diacylglycerol
Step 2 of 2: phosphatidylserine decarboxylase (EC 4.1.1.65). Genes: psd (AJAP_02260, A0A075UH91)
  a 1,2-diacyl-sn-glycero-3-phospho-L-serine + H(+) = a 1,2-diacyl-sn-glycero-3-phosphoethanolamine + CO2 [RHEA:20828]

Pathway: phosphatidylethanolamine biosynthesis (phospholipid metabolism) in Amycolatopsis japonica.
